MapMan bin: RNA processing > organelle machinery > RNA modification > C-to-U RNA editing > PPR-type RNA editing factor activities > RNA editing factor (MEF37)
Species: Vanilla planifolia
Database: MapMan bin assignment (PLAZA 5.0)
Identifier: 16.11.3.3.4.21
Parent bin: RNA processing > organelle machinery > RNA modification > C-to-U RNA editing > PPR-type RNA editing factor activities

Genes assigned to this bin (2):
- HPP92_027020
- HPP92_027028
